L-leucine biosynthesis in Natranaerovirga hydrolytica

Class: Amino-acid biosynthesis. Proteins placed by automatic annotation (unreviewed entries).

Sub-pathway: L-leucine from 3-methyl-2-oxobutanoate
Step 1 of 4: 2-isopropylmalate synthase (EC 2.3.3.13). Genes: leuA (EDC19_0856, A0A4R1MYW1)
  3-methyl-2-oxobutanoate + acetyl-CoA + H2O = (2S)-2-isopropylmalate + CoA + H(+) [RHEA:21524]
Step 2 of 4: 3-isopropylmalate dehydratase (EC 4.2.1.33). Genes: leuC (EDC19_1729, A0A4R1MKK9)
  (2R,3S)-3-isopropylmalate = (2S)-2-isopropylmalate [RHEA:32287]
Step 3 of 4: 3-isopropylmalate dehydrogenase (EC 1.1.1.85). Genes: leuB (EDC19_0854, A0A4R1N334)
  (2R,3S)-3-isopropylmalate + NAD(+) = 4-methyl-2-oxopentanoate + CO2 + NADH [RHEA:32271]
Step 4 of 4: branched-chain-amino-acid transaminase (EC 2.6.1.42). Genes: EDC19_2079 (A0A4R1MPF3)
  L-leucine + 2-oxoglutarate = 4-methyl-2-oxopentanoate + L-glutamate [RHEA:18321]
  L-isoleucine + 2-oxoglutarate = (S)-3-methyl-2-oxopentanoate + L-glutamate [RHEA:24801]
  L-valine + 2-oxoglutarate = 3-methyl-2-oxobutanoate + L-glutamate [RHEA:24813]

Not placed at a step:
Other members. Genes: EDC19_0045 (A0A4R1N3M7)
